GMP biosynthesis in Sediminicurvatus halobius

Class: Purine metabolism. Proteins placed by automatic annotation (unreviewed entries).

Sub-pathway: GMP from XMP (L-Gln route)
Step 1 of 1: GMP synthase (glutamine-hydrolyzing) (EC 6.3.5.2). Genes: guaA (DEM34_06530, A0A2U2N3R0)
  XMP + L-glutamine + ATP + H2O = GMP + L-glutamate + AMP + diphosphate + 2 H(+) [RHEA:11680]
